Organism: Komagataeibacter europaeus. Proteins placed by automatic annotation (unreviewed entries).

Sub-pathway: L-cysteine from L-serine
Step 1 of 2: serine O-acetyltransferase (EC 2.3.1.30). Genes: cysE2 (KOEU_24090, A0A0M0EFN9), cysE1 (KOEU_20590, A0A0M0EGX5)
  L-serine + acetyl-CoA = O-acetyl-L-serine + CoA [RHEA:24560]

Pathway: L-cysteine biosynthesis (amino-acid biosynthesis) in Komagataeibacter europaeus.
